Organism: Paraburkholderia phymatum STM815. Proteins placed by automatic annotation (unreviewed entries).

Sub-pathway: L-threonine from L-aspartate
Step 1 of 5: aspartate kinase (EC 2.7.2.4). Genes: Bphy_1386 (B2JIR7)
  L-aspartate + ATP = 4-phospho-L-aspartate + ADP [RHEA:23776]
Step 2 of 5: aspartate-semialdehyde dehydrogenase (EC 1.2.1.11). Genes: asd (Bphy_4370, B2JQE4)
  L-aspartate 4-semialdehyde + phosphate + NADP(+) = 4-phospho-L-aspartate + NADPH + H(+) [RHEA:24284]
Step 5 of 5: threonine synthase (EC 4.2.3.1). Genes: Bphy_0932 (B2JG39)
  O-phospho-L-homoserine + H2O = L-threonine + phosphate [RHEA:10840]

Not placed at a step:
Other members. Genes: Bphy_0931 (B2JG38)

Pathway: L-threonine biosynthesis (amino-acid biosynthesis) in Paraburkholderia phymatum STM815.
